Organism: Megamonas hypermegale. Proteins placed by automatic annotation (unreviewed entries).

Sub-pathway: 2-amino-4-hydroxy-6-hydroxymethyl-7,8-dihydropteridine diphosphate from 7,8-dihydroneopterin triphosphate
Step 4 of 4: 2-amino-4-hydroxy-6-hydroxymethyldihydropteridine diphosphokinase (EC 2.7.6.3); dihydroneopterin aldolase (EC 4.1.2.25). Genes: sulD (SAMEA4364220_00828, A0A239TJ25)
  6-hydroxymethyl-7,8-dihydropterin + ATP = (7,8-dihydropterin-6-yl)methyl diphosphate + AMP + H(+) [RHEA:11412]
  7,8-dihydroneopterin = 6-hydroxymethyl-7,8-dihydropterin + glycolaldehyde [RHEA:10540]

Sub-pathway: 7,8-dihydrofolate from 2-amino-4-hydroxy-6-hydroxymethyl-7,8-dihydropteridine diphosphate and 4-aminobenzoate
Step 1 of 2: dihydropteroate synthase (EC 2.5.1.15). Genes: folP (SAMEA4364220_00829, A0A239TKC9)
  (7,8-dihydropterin-6-yl)methyl diphosphate + 4-aminobenzoate = 7,8-dihydropteroate + diphosphate [RHEA:19949]

Pathway: tetrahydrofolate biosynthesis (cofactor biosynthesis) in Megamonas hypermegale.
